A KEGG organism pathway
Organism: Candida tropicalis (Eukaryotes > Fungi > Ascomycetes > Pichiomycetes)
Projected from a reference pathway through KEGG orthologs, so not all of it need apply to this organism.

[Interactions and regulation (reference wiring, genes placed by orthology)]
* Sirolimus (JAN/USAN/INN) is linked to CTRG_01717 [MTOR] (relation type not given).
* CTRG_01717 [MTOR] activates the complex of CTRG_02683 [SNRPD3] + CTRG_04396 [SIN3A] + CTRG_04257 [UME6]/CTRG_00137 [UME6].
* CTRG_02322 [WSC]/CTRG_02786 [WSC] indirectly activates CTRG_02299 [PRKCA].
* CTRG_02299 [PRKCA] activates CTRG_05218 [BCK1] by phosphorylation.
* CTRG_05218 [BCK1] activates CTRG_01530 [MKK1_2] by phosphorylation.
* CTRG_01530 [MKK1_2] activates CTRG_01071 [MAPK7] by phosphorylation.
* CTRG_00987 [SLN1] indirectly inhibits CTRG_03669 [SSK1].
* CTRG_03669 [SSK1] indirectly activates CTRG_02256 [PBS2].
* CTRG_02256 [PBS2] activates CTRG_01181 [P38] by phosphorylation.
* CTRG_01181 [P38] indirectly activates CTRG_05779 [CSNK2A] group (CTRG_05779 [CSNK2A], CTRG_01639 [CSNK2A], CTRG_05982 [CSNK2B], CTRG_01082 [CSNK2B]).
* CTRG_04942 [FIS1] activates CTRG_02129 [DNM1L].
* CTRG_02129 [DNM1L] activates CTRG_00217 [ATG11].
* The complex of CTRG_04255 [MDM34] + CTRG_01625 [MDM10] + CTRG_04850 [MDM12] + CTRG_00085 [MMM1] activates CTRG_02129 [DNM1L].

[Genes]
* CTRG_01717: phosphatidylinositol 3-kinase TOR2 [K07203; EC 2.7.11.1]
* CTRG_02683: small nuclear ribonucleoprotein Sm D3 [K11088]
* CTRG_04396: hypothetical protein [K11644]
* CTRG_04257: predicted protein [K09243]
* CTRG_00137: predicted protein [K09243]
* CTRG_03844: hypothetical protein [K08955; EC 3.4.24.-]
* CTRG_02322: predicted protein [K11244]
* CTRG_02786: predicted protein [K11244]
* CTRG_02299: hypothetical protein [K02677; EC 2.7.11.13]
* CTRG_05218: hypothetical protein [K11229; EC 2.7.11.25]
* CTRG_01530: hypothetical protein [K08294; EC 2.7.12.2]
* CTRG_01071: mitogen-activated protein kinase MKC1 [K04464; EC 2.7.11.24]
* CTRG_00987: hypothetical protein [K11231; EC 2.7.13.3]
* CTRG_03669: hypothetical protein [K11233]
* CTRG_02256: protein kinase wis1 [K11227; EC 2.7.12.2]
* CTRG_01181: mitogen-activated protein kinase HOG1 [K04441; EC 2.7.11.24]
* CTRG_05779: casein kinase II [K03097; EC 2.7.11.1]
* CTRG_01639: casein kinase II [K03097; EC 2.7.11.1]
* CTRG_05982: casein kinase II beta' subunit [K03115]
* CTRG_01082: casein kinase II beta subunit [K03115]
* CTRG_04942: conserved hypothetical protein [K17969]
* CTRG_02129: hypothetical protein [K17065; EC 3.6.5.5]
* CTRG_00217: conserved hypothetical protein [K08330]
* CTRG_04255: predicted protein [K17775]
* CTRG_01625: conserved hypothetical protein [K17774]
* CTRG_04850: conserved hypothetical protein [K17765]
* CTRG_00085: conserved hypothetical protein [K17764]
* CTRG_03948: conserved hypothetical protein [K08269; EC 2.7.11.1]
* CTRG_02067: conserved hypothetical protein [K19717]
* CTRG_02655: conserved hypothetical protein [K19708; EC 3.1.3.16, 3.1.3.43]
* CTRG_02191: conserved hypothetical protein [K00889; EC 2.7.1.68]
* CTRG_03370: conserved hypothetical protein [K18191]
* CTRG_03399: conserved hypothetical protein [K18191]
* CTRG_02847: DNA polymerase gamma [K02332; EC 2.7.7.7]
* CTRG_04433: conserved hypothetical protein [K17800]
* CTRG_03025: hypothetical protein [K11841; EC 3.4.19.12]
* CTRG_02758: predicted protein [K19718]

Name of this pathway: Mitophagy - yeast - Candida tropicalis
KEGG pathway ctp04139
Class: Cellular Processes > Transport and catabolism
